Glutathione metabolism - Buttiauxella sp. 3AFRM03
KEGG pathway buf00480
Organism: Buttiauxella sp. 3AFRM03 (Prokaryotes > Bacteria > Enterobacteria > Buttiauxella)
The steps and any description are KEGG's general ones. This genome's genes are matched to them by orthology.
Class: Metabolism > Metabolism of other amino acids

[Glutathione biosynthesis, glutamate => glutathione (module M00118, complete in this genome)]
Step 1: L-Glutamate => gamma-L-Glutamyl-L-cysteine. ATP + L-Glutamate + L-Cysteine <=> ADP + Orthophosphate + gamma-L-Glutamyl-L-cysteine (R00894, EC 6.3.2.2). Catalysed by glutamate---cysteine ligase: gshA (D8682_20560); glutamate---cysteine ligase / carboxylate-amine ligase: D8682_09640.
Step 2: gamma-L-Glutamyl-L-cysteine => Glutathione. ATP + gamma-L-Glutamyl-L-cysteine + Glycine <=> ADP + Orthophosphate + Glutathione (R00497, EC 6.3.2.3). Catalysed by glutathione synthase: D8682_19300.

[Further reactions]
* 5-Oxoproline => L-Glutamate. ATP + 5-Oxoproline + 2 H2O <=> ADP + Orthophosphate + L-Glutamate (R00251, EC 3.5.2.9). Catalysed by 5-oxoprolinase (ATP-hydrolysing) subunit A: D8682_20705; 5-oxoprolinase (ATP-hydrolysing) subunit B: pxpB (D8682_22700); 5-oxoprolinase (ATP-hydrolysing) subunit C: D8682_22705.
* NADPH + Glutathione disulfide => NADP+ + Glutathione. 2 Glutathione + NADP+ <=> Glutathione disulfide + NADPH + H+ (R00115, EC 1.8.1.7). Catalysed by glutathione reductase (NADPH): D8682_16020.
* Glutathione => Glutathione disulfide. Hydrogen peroxide + 2 Glutathione <=> Glutathione disulfide + 2 H2O (R00274, EC 1.11.1.9). Catalysed by glutathione peroxidase: D8682_25475.
* Glutathione => Cys-Gly + L-Glutamate. Glutathione + H2O <=> Cys-Gly + L-Glutamate (R00494, EC 3.4.19.13). Catalysed by gamma-glutamyltranspeptidase / glutathione hydrolase: D8682_16270.
* Cys-Gly => Glycine + L-Cysteine. Cys-Gly + H2O <=> L-Cysteine + Glycine (R00899, EC 3.4.11.1, 3.4.11.2, 3.4.11.23, 3.4.13.-). Catalysed by leucyl aminopeptidase: D8682_08035, D8682_18405; aminopeptidase N: D8682_07490; dipeptidase D: D8682_10750; PepB aminopeptidase: pepB (D8682_21515).
* Glutathione + L-Amino acid => (5-L-Glutamyl)-L-amino acid + Cys-Gly. Glutathione + L-Amino acid <=> Cys-Gly + (5-L-Glutamyl)-L-amino acid (R01262, EC 2.3.2.2). Catalysed by gamma-glutamyltranspeptidase / glutathione hydrolase: D8682_16270.
* Spermidine + Glutathione => Glutathionylspermidine. ATP + Glutathione + Spermidine <=> ADP + Orthophosphate + Glutathionylspermidine (R01917, EC 6.3.1.8). Catalysed by glutathionylspermidine amidase/synthetase: D8682_25560.
* Glutathionylspermidine => Spermidine + Glutathione. Glutathionylspermidine + H2O <=> Glutathione + Spermidine (R01918, EC 3.5.1.78). Catalysed by glutathionylspermidine amidase/synthetase: D8682_25560.
* RX + Glutathione => R-S-Glutathione. RX + Glutathione <=> Halide + R-S-Glutathione (R03522, EC 2.5.1.18). Catalysed by glutathione S-transferase: gstA (D8682_03960), D8682_13930, D8682_22540, D8682_23355.
* R-S-Glutathione => R-S-Cysteinylglycine + L-Glutamate. R-S-Glutathione + H2O <=> R-S-Cysteinylglycine + L-Glutamate (R03916, EC 2.3.2.2). Catalysed by gamma-glutamyltranspeptidase / glutathione hydrolase: D8682_16270.
* R-S-Cysteinylglycine => S-Substituted L-cysteine + Glycine. R-S-Cysteinylglycine + H2O <=> S-Substituted L-cysteine + Glycine (R04951, EC 3.4.11.1, 3.4.11.2, 3.4.11.23, 3.4.13.-). Catalysed by leucyl aminopeptidase: D8682_08035, D8682_18405; aminopeptidase N: D8682_07490; dipeptidase D: D8682_10750; PepB aminopeptidase: pepB.
* Glutathione <=> Cys-Gly + 5-Oxoproline (R11861, EC 4.3.2.7). Catalysed by glutathione-specific gamma-glutamylcyclotransferase: D8682_25935.
* NADP+ => NADPH. Isocitrate + NADP+ <=> 2-Oxoglutarate + CO2 + NADPH + H+ (R00267, EC 1.1.1.42). Catalysed by isocitrate dehydrogenase: D8682_24610.
* NADP+ => NADPH. 6-Phospho-D-gluconate + NADP+ <=> D-Ribulose 5-phosphate + CO2 + NADPH + H+ (R01528, EC 1.1.1.44). Catalysed by 6-phosphogluconate dehydrogenase: gndA (D8682_24095).
* NADP+ => NADPH. beta-D-Glucose 6-phosphate + NADP+ <=> D-Glucono-1,5-lactone 6-phosphate + NADPH + H+ (R02736, EC 1.1.1.363, 1.1.1.49). Catalysed by glucose-6-phosphate 1-dehydrogenase: zwf (D8682_04775).
* L-Ornithine => Putrescine. L-Ornithine <=> Putrescine + CO2 (R00670, EC 4.1.1.17). Catalysed by ornithine decarboxylase: D8682_11665, speF (D8682_18340).

[Modules complete in this genome]
* Glutathione biosynthesis, glutamate => glutathione (M00118)
